Citrate cycle (TCA cycle) - Legionella pneumophila Corby
KEGG pathway lpc00020
Organism: Legionella pneumophila Corby (Prokaryotes > Bacteria > other Gammaproteobacteria > Legionella)
The steps and any description are KEGG's general ones. This genome's genes are matched to them by orthology.
Class: Metabolism > Carbohydrate metabolism

Citrate cycle (TCA cycle, Krebs cycle) (module M00009, complete in this genome):
Step 1: Acetyl-CoA + Oxaloacetate <=> Citrate. Citrate + CoA <=> Acetyl-CoA + H2O + Oxaloacetate (R00351, EC 2.3.3.1, 2.3.3.5). Catalysed by citrate synthase: gltA (LPC_0831); 2-methylcitrate synthase: prpC (LPC_0951).
Step 2: Citrate <=> Isocitrate. Citrate <=> cis-Aconitate + H2O (R01325, EC 4.2.1.3). Catalysed by aconitate hydratase A / 2-methylisocitrate dehydratase: acnA (LPC_1121). Then: Isocitrate <=> cis-Aconitate + H2O (R01900, EC 4.2.1.3). Catalysed by aconitate hydratase A / 2-methylisocitrate dehydratase: acnA. Alternatively: Citrate <=> Isocitrate (R01324, EC 4.2.1.3). Catalysed by aconitate hydratase A / 2-methylisocitrate dehydratase: acnA.
Step 3: Isocitrate => 2-Oxoglutarate. Isocitrate + NADP+ <=> Oxalosuccinate + NADPH + H+ (R01899, EC 1.1.1.42). Catalysed by isocitrate dehydrogenase: icd (LPC_2479). Then: Oxalosuccinate <=> 2-Oxoglutarate + CO2 (R00268, EC 1.1.1.42). Catalysed by isocitrate dehydrogenase: icd. Alternatively: Isocitrate + NADP+ <=> 2-Oxoglutarate + CO2 + NADPH + H+ (R00267, EC 1.1.1.42). Catalysed by isocitrate dehydrogenase: icd.
Step 4: 2-Oxoglutarate + Enzyme N6-(lipoyl)lysine => [Dihydrolipoyllysine-residue succinyltransferase] S-succinyldihydrolipoyllysine. 2-Oxoglutarate + Thiamin diphosphate <=> 3-Carboxy-1-hydroxypropyl-ThPP + CO2 (R00621, EC 1.2.4.2). Catalysed by 2-oxoglutarate dehydrogenase E1 component: sucA (LPC_2770). Then: 3-Carboxy-1-hydroxypropyl-ThPP + Enzyme N6-(lipoyl)lysine <=> [Dihydrolipoyllysine-residue succinyltransferase] S-succinyldihydrolipoyllysine + Thiamin diphosphate (R03316, EC 1.2.4.2). Catalysed by 2-oxoglutarate dehydrogenase E1 component: sucA. Alternatively: 2-Oxoglutarate + Enzyme N6-(lipoyl)lysine <=> [Dihydrolipoyllysine-residue succinyltransferase] S-succinyldihydrolipoyllysine + CO2 (R01700, EC 1.2.4.2). Catalysed by 2-oxoglutarate dehydrogenase E1 component: sucA.
Step 5: [Dihydrolipoyllysine-residue succinyltransferase] S-succinyldihydrolipoyllysine <=> Succinyl-CoA + Enzyme N6-(dihydrolipoyl)lysine. Succinyl-CoA + Enzyme N6-(dihydrolipoyl)lysine <=> CoA + [Dihydrolipoyllysine-residue succinyltransferase] S-succinyldihydrolipoyllysine (R02570, EC 2.3.1.61). Catalysed by 2-oxoglutarate dehydrogenase E2 component (dihydrolipoamide succinyltransferase): sucB (LPC_2769).
Step 6: Enzyme N6-(dihydrolipoyl)lysine <=> Enzyme N6-(lipoyl)lysine. Enzyme N6-(dihydrolipoyl)lysine + NAD+ <=> Enzyme N6-(lipoyl)lysine + NADH + H+ (R07618, EC 1.8.1.4). Catalysed by dihydrolipoyl dehydrogenase: lpdA (LPC_0921).
  Alternative to steps 4-5: 2-Oxoglutarate <=> Succinyl-CoA. 2 Reduced ferredoxin + Succinyl-CoA + CO2 + 2 H+ <=> 2 Oxidized ferredoxin + 2-Oxoglutarate + CoA (R01197, EC 1.2.7.11, 1.2.7.3). Catalysed by 2-oxoglutarate/2-oxoacid ferredoxin oxidoreductase subunit alpha: korA (LPC_2342); 2-oxoglutarate/2-oxoacid ferredoxin oxidoreductase subunit beta: korB (LPC_2341).
Step 7: Succinyl-CoA <=> Succinate. ATP + Succinate + CoA <=> ADP + Orthophosphate + Succinyl-CoA (R00405, EC 6.2.1.5). Catalysed by succinyl-CoA synthetase alpha subunit: sucD (LPC_2767); succinyl-CoA synthetase beta subunit: sucC (LPC_2768).
Step 8: Succinate <=> Fumarate. Quinone + Succinate <=> Hydroquinone + Fumarate (R02164, EC 1.3.5.1). Catalysed by succinate dehydrogenase flavoprotein subunit: sdhA (LPC_2772); succinate dehydrogenase iron-sulfur subunit: sdhB (LPC_2771); succinate dehydrogenase cytochrome b subunit: sdhC (LPC_2774); succinate dehydrogenase membrane anchor subunit: sdhD (LPC_2773).
Step 9: Fumarate <=> (S)-Malate. (S)-Malate <=> Fumarate + H2O (R01082, EC 4.2.1.2). Catalysed by fumarate hydratase, class II: fumC (LPC_3244).
Step 10: (S)-Malate <=> Oxaloacetate. (S)-Malate + NAD+ <=> Oxaloacetate + NADH + H+ (R00342, EC 1.1.1.37). Catalysed by malate dehydrogenase: mdh (LPC_1821).

Pyruvate oxidation, pyruvate => acetyl-CoA (module M00307, complete in this genome):
Step 1: Pyruvate + Thiamin diphosphate => 2-(alpha-Hydroxyethyl)thiamine diphosphate. Pyruvate + Thiamin diphosphate <=> 2-(alpha-Hydroxyethyl)thiamine diphosphate + CO2 (R00014, EC 1.2.4.1). Catalysed by pyruvate dehydrogenase E1 component: LPC_0923.
Step 2: 2-(alpha-Hydroxyethyl)thiamine diphosphate + Enzyme N6-(lipoyl)lysine <=> [Dihydrolipoyllysine-residue acetyltransferase] S-acetyldihydrolipoyllysine + Thiamin diphosphate (R03270, EC 1.2.4.1). Catalysed by pyruvate dehydrogenase E1 component: LPC_0923.
Step 3: [Dihydrolipoyllysine-residue acetyltransferase] S-acetyldihydrolipoyllysine <=> Acetyl-CoA + Enzyme N6-(dihydrolipoyl)lysine. Acetyl-CoA + Enzyme N6-(dihydrolipoyl)lysine <=> CoA + [Dihydrolipoyllysine-residue acetyltransferase] S-acetyldihydrolipoyllysine (R02569, EC 2.3.1.12). Catalysed by pyruvate dehydrogenase E2 component (dihydrolipoyllysine-residue acetyltransferase): aceF (LPC_0922).
  Alternative to steps 1-3: Pyruvate => Acetyl-CoA. Pyruvate + CoA + NAD+ <=> Acetyl-CoA + CO2 + NADH + H+ (R00209, EC 1.2.1.104). Catalysed by pyruvate dehydrogenase E1 component: LPC_0923; dihydrolipoyl dehydrogenase: lpdA; pyruvate dehydrogenase E2 component (dihydrolipoyllysine-residue acetyltransferase): aceF. Alternatively: 2 Reduced ferredoxin + Acetyl-CoA + CO2 + 2 H+ <=> 2 Oxidized ferredoxin + Pyruvate + CoA (R01196, EC 1.2.7.11). Catalysed by 2-oxoglutarate/2-oxoacid ferredoxin oxidoreductase subunit alpha: korA; 2-oxoglutarate/2-oxoacid ferredoxin oxidoreductase subunit beta: korB.
Step 4: Enzyme N6-(dihydrolipoyl)lysine <=> Enzyme N6-(lipoyl)lysine. Reaction R07618 (lpdA), as in step 6 of module M00009.

Further reactions:
  Pyruvate => Oxaloacetate. ATP + Pyruvate + HCO3- <=> ADP + Orthophosphate + Oxaloacetate (R00344, EC 6.4.1.1). Catalysed by pyruvate carboxylase subunit A: accC (LPC_0475); pyruvate carboxylase subunit B: dcoA (LPC_2878).

Modules complete in this genome:
  Citrate cycle, first carbon oxidation, oxaloacetate => 2-oxoglutarate (M00010)
  Citrate cycle, second carbon oxidation, 2-oxoglutarate => oxaloacetate (M00011)
  Citrate cycle (TCA cycle, Krebs cycle) (M00009)
  Pyruvate oxidation, pyruvate => acetyl-CoA (M00307)
  Methylcitrate cycle (M00982)
